A KEGG organism pathway
Organism: Polaribacter haliotis (Prokaryotes > Bacteria > Bacteroidota > Polaribacter)
Genes are placed on KEGG's reference pathway by orthology. The organism may not use every step.

Reaction sequence 1:
Step 1: Pyruvate => (R)-2-Methylmalate. Acetyl-CoA + Pyruvate + H2O <=> (R)-2-Methylmalate + CoA (R07399, EC 2.3.3.21). Catalysed by (R)-citramalate synthase: H9I45_03745.
Step 2: (R)-2-Methylmalate <=> 2-Methylmaleate. (R)-2-Methylmalate <=> 2-Methylmaleate + H2O (R03896, EC 4.2.1.35). Catalysed by 3-isopropylmalate/(R)-2-methylmalate dehydratase large subunit: leuC (H9I45_03755); 3-isopropylmalate/(R)-2-methylmalate dehydratase small subunit: leuD (H9I45_03750).
Step 3: 2-Methylmaleate <=> D-erythro-3-Methylmalate. 2-Methylmaleate + H2O <=> D-erythro-3-Methylmalate (R03898, EC 4.2.1.35). Catalysed by 3-isopropylmalate/(R)-2-methylmalate dehydratase large subunit: leuC; 3-isopropylmalate/(R)-2-methylmalate dehydratase small subunit: leuD.
Step 4: D-erythro-3-Methylmalate <=> 2-Oxobutanoate. 2-Oxobutanoate + CO2 + NADH + H+ <=> D-erythro-3-Methylmalate + NAD+ (R00994, EC 1.1.1.85). Catalysed by 3-isopropylmalate dehydrogenase: leuB (H9I45_03740), leuB (H9I45_09440).

Further reactions:
  Pyruvate => (S)-2-Acetolactate. (S)-2-Acetolactate + CO2 <=> 2 Pyruvate (R00226, EC 2.2.1.6). Catalysed by acetolactate synthase I/II/III large subunit: H9I45_02730, ilvB (H9I45_09430); acetolactate synthase I/III small subunit: ilvN (H9I45_09425).
  Itaconate <=> Itaconyl-CoA. ATP + Itaconate + CoA <=> ADP + Orthophosphate + Itaconyl-CoA (R02404, EC 6.2.1.5). Catalysed by succinyl-CoA synthetase alpha subunit: sucD (H9I45_03110); succinyl-CoA synthetase beta subunit: sucC (H9I45_04020).

The pathway described above: C5-Branched dibasic acid metabolism - Polaribacter haliotis
KEGG pathway phal00660
Class: Metabolism > Carbohydrate metabolism

Modules complete in this genome:
  Isoleucine biosynthesis, pyruvate => 2-oxobutanoate (M00535)
